Pathway: Terpenoid backbone biosynthesis - Tenacibaculum jejuense
KEGG pathway tje00900
Organism: Tenacibaculum jejuense (Prokaryotes > Bacteria > Bacteroidota > Tenacibaculum)
Genes are placed on KEGG's reference pathway by orthology. The organism may not use every step.
Class: Metabolism > Metabolism of terpenoids and polyketides

Terpenoids, also known as isoprenoids, are a large class of natural products consisting of isoprene (C5) units. There are two biosynthetic pathways, the mevalonate pathway and the non-mevalonate pathway or the MEP/DOXP pathway, for the terpenoid building blocks: isopentenyl diphosphate (IPP) and dimethylallyl diphosphate (DMAPP). The action of prenyltransferases then generates higher-order building blocks: geranyl diphosphate (GPP), farsenyl diphosphate (FPP), and geranylgeranyl diphosphate (GGPP), which are the precursors of monoterpenoids (C10), sesquiterpenoids (C15), and diterpenoids (C20), respectively. Condensation of these building blocks gives rise to the precursors of sterols (C30) and carotenoids (C40). The MEP/DOXP pathway is absent in higher animals and fungi, but in green plants the MEP/DOXP and mevalonate pathways co-exist in separate cellular compartments. The MEP/DOXP pathway, operating in the plastids, is responsible for the formation of essential oil monoterpenes and linalyl acetate, some sesquiterpenes, diterpenes, and carotenoids and phytol. The mevalonate pathway, operating in the cytosol, gives rise to triterpenes, sterols, and most sesquiterpenes.

C10-C20 isoprenoid biosynthesis, bacteria (module M00364, complete in this genome)
Step 1: Dimethylallyl diphosphate + Isopentenyl diphosphate => Geranyl diphosphate. Dimethylallyl diphosphate + Isopentenyl diphosphate <=> Diphosphate + Geranyl diphosphate (R01658, EC 2.5.1.1). Catalysed by geranylgeranyl diphosphate synthase, type II: TJEJU_0501.
Step 2: Geranyl diphosphate + Isopentenyl diphosphate => trans,trans-Farnesyl diphosphate. Geranyl diphosphate + Isopentenyl diphosphate <=> Diphosphate + trans,trans-Farnesyl diphosphate (R02003, EC 2.5.1.10). Catalysed by geranylgeranyl diphosphate synthase, type II: TJEJU_0501.
Step 3: trans,trans-Farnesyl diphosphate + Isopentenyl diphosphate => Geranylgeranyl diphosphate. trans,trans-Farnesyl diphosphate + Isopentenyl diphosphate <=> Diphosphate + Geranylgeranyl diphosphate (R02061, EC 2.5.1.29). Catalysed by geranylgeranyl diphosphate synthase, type II: TJEJU_0501.

C5 isoprenoid biosynthesis, mevalonate pathway (module M00095, partly present)
Step 1: Acetyl-CoA <=> Acetoacetyl-CoA. 2 Acetyl-CoA <=> CoA + Acetoacetyl-CoA (R00238, EC 2.3.1.9). Catalysed by acetyl-CoA C-acetyltransferase: thlA (TJEJU_3003).
Step 2: Acetoacetyl-CoA + Acetyl-CoA => (S)-3-Hydroxy-3-methylglutaryl-CoA. Reaction R01978. No gene is listed for this step.
Step 3: (S)-3-Hydroxy-3-methylglutaryl-CoA => (R)-Mevalonate. Reaction R02082. No gene is listed for this step.
Step 4: (R)-Mevalonate => (R)-5-Phosphomevalonate. ATP + (R)-Mevalonate <=> ADP + (R)-5-Phosphomevalonate (R02245, EC 2.7.1.36). Catalysed by mevalonate kinase: TJEJU_1036.
Step 5: (R)-5-Phosphomevalonate => (R)-5-Diphosphomevalonate. Reaction R03245. No gene is listed for this step.
Step 6: (R)-5-Diphosphomevalonate => Isopentenyl diphosphate. ATP + (R)-5-Diphosphomevalonate <=> ADP + Orthophosphate + Isopentenyl diphosphate + CO2 (R01121, EC 4.1.1.33). Catalysed by diphosphomevalonate decarboxylase: mvaD (TJEJU_1038).
Step 7: Isopentenyl diphosphate <=> Dimethylallyl diphosphate (R01123, EC 5.3.3.2). Catalysed by isopentenyl-diphosphate Delta-isomerase: idi (TJEJU_1534), TJEJU_2736.

Further reactions
* (S)-3-Hydroxy-3-methylglutaryl-CoA <=> (R)-Mevalonate. (R)-Mevalonate + CoA + 2 NAD+ <=> (S)-3-Hydroxy-3-methylglutaryl-CoA + 2 NADH + 2 H+ (R02081, EC 1.1.1.88). Catalysed by hydroxymethylglutaryl-CoA reductase: TJEJU_1050.
* D-Glyceraldehyde 3-phosphate + Pyruvate <=> 1-Deoxy-D-xylulose 5-phosphate. Pyruvate + D-Glyceraldehyde 3-phosphate <=> 1-Deoxy-D-xylulose 5-phosphate + CO2 (R05636, EC 2.2.1.7). Catalysed by 1-deoxy-D-xylulose-5-phosphate synthase: dxs (TJEJU_0192).
* trans,trans-Farnesyl diphosphate => di-trans,poly-cis-Undecaprenyl diphosphate. trans,trans-Farnesyl diphosphate + 8 Isopentenyl diphosphate <=> di-trans,poly-cis-Undecaprenyl diphosphate + 8 Diphosphate (R06447, EC 2.5.1.31). Catalysed by undecaprenyl diphosphate synthase: ispU (TJEJU_0745).
* trans,trans-Farnesyl diphosphate => all-trans-Octaprenyl diphosphate. trans,trans-Farnesyl diphosphate + 5 Isopentenyl diphosphate <=> all-trans-Octaprenyl diphosphate + 5 Diphosphate (R09248, EC 2.5.1.90). Catalysed by octaprenyl-diphosphate synthase: TJEJU_3578.

Modules complete in this genome
* C10-C20 isoprenoid biosynthesis, bacteria (M00364)
